Organism: Cucumis sativus
Source: MapMan bin assignment (MapMan store resource 536)

Genes assigned to this bin (7):
csav3_2g015870, csav3_3g034000, csav3_5g009010, csav3_4g026200, csav3_5g023170, csav3_6g001710, csav3_7g000890

MapMan bin: Solute transport > carrier-mediated transport > APC superfamily > AAAP family > auxin transporter (AUX/LAX)
Identifier: 24.2.3.4.5
Parent bin: Solute transport > carrier-mediated transport > APC superfamily > AAAP family
